A KEGG organism pathway
Organism: Pseudomonas brassicacearum subsp. brassicacearum NFM421 (Prokaryotes > Bacteria > other Gammaproteobacteria > Pseudomonas)
Projected from a reference pathway through KEGG orthologs, so not all of it need apply to this organism.

Reaction sequence 1:
1. Malonyl-[acyl-carrier protein] => Malonyl-[acp] methyl ester. S-Adenosyl-L-methionine + Malonyl-[acyl-carrier protein] <=> S-Adenosyl-L-homocysteine + Malonyl-[acp] methyl ester (R09543, EC 2.1.1.197). Catalysed by malonyl-CoA O-methyltransferase: PSEBR_a5178.
2. Malonyl-[acp] methyl ester => 3-Ketoglutaryl-[acp] methyl ester. Malonyl-[acp] methyl ester + Malonyl-[acyl-carrier protein] <=> 3-Ketoglutaryl-[acp] methyl ester + CO2 + Acyl-carrier protein (R10115, EC 2.3.1.179, 2.3.1.41). Catalysed by 3-oxoacyl-[acyl-carrier-protein] synthase I: PSEBR_a443, PSEBR_a2889, PSEBR_a4124; 3-oxoacyl-[acyl-carrier-protein] synthase II: PSEBR_a440, PSEBR_a3062, PSEBR_a4049.
3. 3-Ketoglutaryl-[acp] methyl ester => 3-Hydroxyglutaryl-[acp] methyl ester. 3-Ketoglutaryl-[acp] methyl ester + NADPH + H+ <=> 3-Hydroxyglutaryl-[acp] methyl ester + NADP+ (R10116, EC 1.1.1.100). Catalysed by 3-oxoacyl-[acyl-carrier protein] reductase: PSEBR_a2058, PSEBR_a2176, PSEBR_a2177, PSEBR_a2728, PSEBR_a651, PSEBR_a441, PSEBR_a271, PSEBR_a2885, PSEBR_a3969, PSEBR_a4378, PSEBR_a4051.
4. 3-Hydroxyglutaryl-[acp] methyl ester => Enoylglutaryl-[acp] methyl ester. 3-Hydroxyglutaryl-[acp] methyl ester <=> Enoylglutaryl-[acp] methyl ester + H2O (R10117, EC 4.2.1.59). Catalysed by 3-hydroxyacyl-[acyl-carrier-protein] dehydratase: PSEBR_a1076.
5. Enoylglutaryl-[acp] methyl ester => Glutaryl-[acp] methyl ester. Enoylglutaryl-[acp] methyl ester + NADPH + H+ <=> Glutaryl-[acp] methyl ester + NADP+ (R10118, EC 1.3.1.10). Catalysed by enoyl-[acyl-carrier protein] reductase I: PSEBR_a3293.
6. Glutaryl-[acp] methyl ester => 3-Ketopimeloyl-[acp] methyl ester. Glutaryl-[acp] methyl ester + Malonyl-[acyl-carrier protein] <=> 3-Ketopimeloyl-[acp] methyl ester + CO2 + Acyl-carrier protein (R10119, EC 2.3.1.179, 2.3.1.41). Catalysed by 3-oxoacyl-[acyl-carrier-protein] synthase I: PSEBR_a443, PSEBR_a2889, PSEBR_a4124; 3-oxoacyl-[acyl-carrier-protein] synthase II: PSEBR_a440, PSEBR_a3062, PSEBR_a4049.
7. 3-Ketopimeloyl-[acp] methyl ester => 3-Hydroxypimeloyl-[acp] methyl ester. 3-Ketopimeloyl-[acp] methyl ester + NADPH + H+ <=> 3-Hydroxypimeloyl-[acp] methyl ester + NADP+ (R10120, EC 1.1.1.100). Catalysed by 3-oxoacyl-[acyl-carrier protein] reductase: PSEBR_a2058, PSEBR_a2176, PSEBR_a2177, PSEBR_a2728, PSEBR_a651, PSEBR_a441, PSEBR_a271, PSEBR_a2885, PSEBR_a3969, PSEBR_a4378, PSEBR_a4051.
8. 3-Hydroxypimeloyl-[acp] methyl ester => Enoylpimeloyl-[acp] methyl ester. 3-Hydroxypimeloyl-[acp] methyl ester <=> Enoylpimeloyl-[acp] methyl ester + H2O (R10121, EC 4.2.1.59). Catalysed by 3-hydroxyacyl-[acyl-carrier-protein] dehydratase: PSEBR_a1076.
9. Enoylpimeloyl-[acp] methyl ester => Pimeloyl-[acyl-carrier protein] methyl ester. Enoylpimeloyl-[acp] methyl ester + NADPH + H+ <=> Pimeloyl-[acyl-carrier protein] methyl ester + NADP+ (R10122, EC 1.3.1.10). Catalysed by enoyl-[acyl-carrier protein] reductase I: PSEBR_a3293.
10. Pimeloyl-[acyl-carrier protein] methyl ester => Pimeloyl-[acyl-carrier protein]. Pimeloyl-[acyl-carrier protein] methyl ester + H2O <=> Pimeloyl-[acyl-carrier protein] + Methanol (R09725, EC 3.1.1.85). Catalysed by pimeloyl-[acyl-carrier protein] methyl ester esterase: PSEBR_a5179.

Reaction sequence 2:
1. Pimeloyl-[acyl-carrier protein] => 8-Amino-7-oxononanoate. Pimeloyl-[acyl-carrier protein] + L-Alanine <=> 8-Amino-7-oxononanoate + Acyl-carrier protein + CO2 (R10124, EC 2.3.1.47). Catalysed by 8-amino-7-oxononanoate synthase: PSEBR_a5180.
2. New starting compound: Pimeloyl-CoA => 8-Amino-7-oxononanoate. Pimeloyl-CoA + L-Alanine <=> 8-Amino-7-oxononanoate + CoA + CO2 (R03210, EC 2.3.1.47). Catalysed by 8-amino-7-oxononanoate synthase: PSEBR_a5180.
3. 8-Amino-7-oxononanoate => 7,8-Diaminononanoate. S-Adenosyl-L-methionine + 8-Amino-7-oxononanoate <=> S-Adenosyl-4-methylthio-2-oxobutanoate + 7,8-Diaminononanoate (R03231, EC 2.6.1.62). Catalysed by adenosylmethionine---8-amino-7-oxononanoate aminotransferase: PSEBR_a5291.
4. 7,8-Diaminononanoate => Dethiobiotin. ATP + 7,8-Diaminononanoate + CO2 <=> ADP + Orthophosphate + Dethiobiotin (R03182, EC 6.3.3.3). Catalysed by dethiobiotin synthetase: PSEBR_a5177.
5. Dethiobiotin => Biotin. Dethiobiotin + Sulfur donor + 2 S-Adenosyl-L-methionine + 2 e- + 2 H+ <=> Biotin + 2 L-Methionine + 2 5'-Deoxyadenosine (R01078, EC 2.8.1.6). Catalysed by biotin synthase: PSEBR_a5181.

Further reactions:
* 8-Amino-7-(carboxyamino)nonanoate => Dethiobiotin. 8-Amino-7-(carboxyamino)nonanoate + ATP <=> Dethiobiotin + ADP + Orthophosphate (R12934, EC 6.3.3.3). Catalysed by dethiobiotin synthetase: PSEBR_a5177.
* Biotin => Biotinyl-5'-AMP. ATP + Biotin <=> Diphosphate + Biotinyl-5'-AMP (R01074, EC 6.3.4.15). Catalysed by BirA family transcriptional regulator, biotin operon repressor / biotin---[acetyl-CoA-carboxylase] ligase: PSEBR_a5102.
* Biotinyl-5'-AMP => Holo-[carboxylase]. Biotinyl-5'-AMP + Apo-[carboxylase] <=> AMP + Holo-[carboxylase] (R05145, EC 6.3.4.15). Catalysed by BirA family transcriptional regulator, biotin operon repressor / biotin---[acetyl-CoA-carboxylase] ligase: PSEBR_a5102.

The pathway described above: Biotin metabolism - Pseudomonas brassicacearum subsp. brassicacearum NFM421
KEGG pathway pba00780
Class: Metabolism > Metabolism of cofactors and vitamins

Modules complete in this genome:
* Biotin biosynthesis, pimeloyl-ACP/CoA => biotin (M00123)
* Pimeloyl-ACP biosynthesis, BioC-BioH pathway, malonyl-ACP => pimeloyl-ACP (M00572)
